Phosphatidylethanolamine biosynthesis in Candidatus Sneabacter namystus

Class: Phospholipid metabolism. Proteins placed by automatic annotation (unreviewed entries).

Sub-pathway: phosphatidylethanolamine from CDP-diacylglycerol
Step 2 of 2: phosphatidylserine decarboxylase (EC 4.1.1.65). Genes: psd (FZC37_02970, A0A5C0UIC8)
  a 1,2-diacyl-sn-glycero-3-phospho-L-serine + H(+) = a 1,2-diacyl-sn-glycero-3-phosphoethanolamine + CO2 [RHEA:20828]
